Pyrimidine degradation in Methanomicrobium antiquum DSM 21220

Genome GCF_029633915.1 (Euryarchaeota); 4 of 7 orthologous groups present.

- SsuD, Pyrimidine monooxygenase RutA (COG2141; EC 1.14.99.46): L1994_RS02945 (WP_278100201.1, 333 aa)
  (1) uracil + FMNH2 + NADH + O2 = (Z)-3-ureidoacrylate + FMN + NAD(+) + H2O + H(+). (2) thymine + FMNH2 + NADH + O2 = (Z)-2-methylureidoacrylate + FMN + NAD(+) + H2O + H(+)
- RidA, Enamine deaminase RidA (COG0251; EC 3.5.99.10): L1994_RS00070 (WP_278099665.1, 164 aa)
  (1) 2-iminobutanoate + H2O = 2-oxobutanoate + NH4(+). (2) 2-iminopropanoate + H2O = pyruvate + NH4(+)
- NfnB, Malonic semialdehyde reductase (COG0778; EC 1.1.1.298): L1994_RS05790 (WP_278100730.1, 272 aa), L1994_RS07060 (WP_278098753.1, 175 aa), L1994_RS08170 (WP_278098955.1, 167 aa)
  3-hydroxypropanoate + NADP(+) = 3-oxopropanoate + NADPH + H(+)
- UraA, Xanthine/uracil permease (COG2233): L1994_RS00950 (WP_278099831.1, 435 aa), L1994_RS11005 (WP_278099486.1, 419 aa)
Not found in this genome: PncA (COG1335), YdfG (COG4221), RutF (COG1853)
